CDP-diacylglycerol biosynthesis in Marisediminitalea lipolytica

Class: Phospholipid metabolism. Proteins placed by automatic annotation (unreviewed entries).

Sub-pathway: CDP-diacylglycerol from sn-glycerol 3-phosphate
Step 1 of 3: glycerol-3-phosphate 1-O-acyltransferase (EC 2.3.1.15). Genes: plsB (BFC17_01615, A0A1E8FAN7)
  sn-glycerol 3-phosphate + an acyl-CoA = a 1-acyl-sn-glycero-3-phosphate + CoA [RHEA:15325]
Step 2 of 3: 1-acylglycerol-3-phosphate O-acyltransferase (EC 2.3.1.51). Genes: BFC17_06300 (A0A1E8FAX6)
  a 1-acyl-sn-glycero-3-phosphate + an acyl-CoA = a 1,2-diacyl-sn-glycero-3-phosphate + CoA [RHEA:19709]
Step 3 of 3: phosphatidate cytidylyltransferase (EC 2.7.7.41). Genes: BFC17_22115 (A0A1E8FE75)
  a 1,2-diacyl-sn-glycero-3-phosphate + CTP + H(+) = a CDP-1,2-diacyl-sn-glycerol + diphosphate [RHEA:16229]
